Thiamine diphosphate biosynthesis in Thalassospira mesophila

Class: Cofactor biosynthesis. Proteins placed by automatic annotation (unreviewed entries).

Sub-pathway: 4-methyl-5-(2-phosphoethyl)-thiazole from 5-(2-hydroxyethyl)-4-methylthiazole
Step 1 of 1: hydroxyethylthiazole kinase (EC 2.7.1.50). Genes: thiM (TMES_01955, A0A1Y2L400)
  5-(2-hydroxyethyl)-4-methylthiazole + ATP = 4-methyl-5-(2-phosphooxyethyl)-thiazole + ADP + H(+) [RHEA:24212]

Sub-pathway: thiamine phosphate from 4-amino-2-methyl-5-diphosphomethylpyrimidine and 4-methyl-5-(2-phosphoethyl)-thiazole
Step 1 of 1: thiamine phosphate synthase (EC 2.5.1.3). Genes: thiE (TMES_01950, A0A1Y2L3Y2)
  4-methyl-5-(2-phosphooxyethyl)-thiazole + 4-amino-2-methyl-5-(diphosphooxymethyl)pyrimidine + H(+) = thiamine phosphate + diphosphate [RHEA:22328]
  2-(2-carboxy-4-methylthiazol-5-yl)ethyl phosphate + 4-amino-2-methyl-5-(diphosphooxymethyl)pyrimidine + 2 H(+) = thiamine phosphate + CO2 + diphosphate [RHEA:47848]
  2-[(2R,5Z)-2-carboxy-4-methylthiazol-5(2H)-ylidene]ethyl phosphate + 4-amino-2-methyl-5-(diphosphooxymethyl)pyrimidine + 2 H(+) = thiamine phosphate + CO2 + diphosphate [RHEA:47844]
Step 1 of 1: thiamine phosphate synthase (EC 2.5.1.3). Genes: thiE (TMES_08025, A0A1Y2L243)
  2-[(2R,5Z)-2-carboxy-4-methylthiazol-5(2H)-ylidene]ethyl phosphate + 4-amino-2-methyl-5-(diphosphooxymethyl)pyrimidine + 2 H(+) = thiamine phosphate + CO2 + diphosphate [RHEA:47844]
  2-(2-carboxy-4-methylthiazol-5-yl)ethyl phosphate + 4-amino-2-methyl-5-(diphosphooxymethyl)pyrimidine + 2 H(+) = thiamine phosphate + CO2 + diphosphate [RHEA:47848]
  4-methyl-5-(2-phosphooxyethyl)-thiazole + 4-amino-2-methyl-5-(diphosphooxymethyl)pyrimidine + H(+) = thiamine phosphate + diphosphate [RHEA:22328]

Sub-pathway: thiamine diphosphate from thiamine phosphate
Step 1 of 1: thiamine-phosphate kinase (EC 2.7.4.16). Genes: thiL (TMES_12775, A0A1Y2KYU3)
  thiamine phosphate + ATP = thiamine diphosphate + ADP [RHEA:15913]

Not placed at a step:
Member: thiazole synthase (EC 2.8.1.10). Genes: thiG (TMES_15285, A0A1Y2KXQ1)
  [ThiS sulfur-carrier protein]-C-terminal-Gly-aminoethanethioate + 2-iminoacetate + 1-deoxy-D-xylulose 5-phosphate = [ThiS sulfur-carrier protein]-C-terminal Gly-Gly + 2-[(2R,5Z)-2-carboxy-4-methylthiazol-5(2H)-ylidene]ethyl phosphate + 2 H2O + H(+) [RHEA:26297]
Member: aminopyrimidine aminohydrolase (EC 3.5.99.2). Genes: TMES_15480 (A0A1Y2KXT8), TMES_13865 (A0A1Y2L225)
  4-amino-5-aminomethyl-2-methylpyrimidine + H2O = 4-amino-5-hydroxymethyl-2-methylpyrimidine + NH4(+) [RHEA:31799]
  thiamine + H2O = 5-(2-hydroxyethyl)-4-methylthiazole + 4-amino-5-hydroxymethyl-2-methylpyrimidine + H(+) [RHEA:17509]
Other members. Genes: TMES_08185 (A0A1Y2L0L7)
